# Phenylalanine metabolism - Streptomyces akebiae
KEGG pathway sakb00360
Organism: Streptomyces akebiae (Prokaryotes > Bacteria > Actinomycetota > Streptomyces)
Derived from the reference map by orthology, which does not show that the pathway is active here.
Class: Metabolism > Amino acid metabolism

Trans-cinnamate degradation, trans-cinnamate => acetyl-CoA (module M00545, complete in this genome)
1. trans-Cinnamate => cis-3-(3-Carboxyethenyl)-3,5-cyclohexadiene-1,2-diol. trans-Cinnamate + Oxygen + NADH + H+ <=> cis-3-(3-Carboxyethenyl)-3,5-cyclohexadiene-1,2-diol + NAD+ (R06783, EC 1.14.12.19). Catalysed by 3-phenylpropionate/trans-cinnamate dioxygenase ferredoxin reductase component: K1J60_02945, K1J60_30005, K1J60_33140, K1J60_43910; 3-phenylpropionate/trans-cinnamate dioxygenase subunit alpha: K1J60_43900; 3-phenylpropionate/trans-cinnamate dioxygenase ferredoxin component: K1J60_01555, K1J60_34325, K1J60_43905.
2. cis-3-(3-Carboxyethenyl)-3,5-cyclohexadiene-1,2-diol => trans-2,3-Dihydroxycinnamate. cis-3-(3-Carboxyethenyl)-3,5-cyclohexadiene-1,2-diol + NAD+ <=> trans-2,3-Dihydroxycinnamate + NADH + H+ (R06785, EC 1.3.1.87). Catalysed by 2,3-dihydroxy-2,3-dihydrophenylpropionate dehydrogenase: K1J60_43925.
3. From the substrate of step 1: trans-Cinnamate => trans-3-Hydroxycinnamate. Reaction R06781. No gene is listed for this step.
4. trans-3-Hydroxycinnamate => trans-2,3-Dihydroxycinnamate. trans-3-Hydroxycinnamate + Oxygen + NADH + H+ <=> trans-2,3-Dihydroxycinnamate + H2O + NAD+ (R06787, EC 1.14.13.127). Catalysed by 3-(3-hydroxy-phenyl)propionate hydroxylase: K1J60_02245, K1J60_37710.
5. trans-2,3-Dihydroxycinnamate => 2-Hydroxy-6-ketononatrienedioate. trans-2,3-Dihydroxycinnamate + Oxygen <=> 2-Hydroxy-6-ketononatrienedioate (R06788, EC 1.13.11.16). Catalysed by 2,3-dihydroxyphenylpropionate 1,2-dioxygenase: K1J60_43945.
6. 2-Hydroxy-6-ketononatrienedioate => 2-Hydroxy-2,4-pentadienoate. 2-Hydroxy-6-ketononatrienedioate + H2O <=> 2-Hydroxy-2,4-pentadienoate + Fumarate (R06789, EC 3.7.1.14). Catalysed by 2-hydroxy-6-oxonona-2,4-dienedioate hydrolase: K1J60_43920.
7. 2-Hydroxy-2,4-pentadienoate => 4-Hydroxy-2-oxopentanoate. 2-Hydroxy-2,4-pentadienoate + H2O <=> 4-Hydroxy-2-oxopentanoate (R02601, EC 4.2.1.80). Catalysed by 2-keto-4-pentenoate hydratase: K1J60_43950.
8. 4-Hydroxy-2-oxopentanoate => Acetaldehyde. Acetaldehyde + Pyruvate <=> 4-Hydroxy-2-oxopentanoate (R00750, EC 4.1.3.39). Catalysed by 4-hydroxy 2-oxovalerate aldolase: dmpG (K1J60_43960).
9. Acetaldehyde <=> Acetyl-CoA. Acetaldehyde + CoA + NAD+ <=> Acetyl-CoA + NADH + H+ (R00228, EC 1.2.1.10). Catalysed by acetaldehyde dehydrogenase: K1J60_43955.

Phenylacetate degradation, phenylaxetate => acetyl-CoA/succinyl-CoA (module M00878, partly present)
1. Phenylacetic acid => Phenylacetyl-CoA. Reaction R02539. No gene is listed for this step.
2. Phenylacetyl-CoA => 2-(1,2-Epoxy-1,2-dihydrophenyl)acetyl-CoA. Phenylacetyl-CoA + Oxygen + NADPH + H+ <=> 2-(1,2-Epoxy-1,2-dihydrophenyl)acetyl-CoA + H2O + NADP+ (R09838, EC 1.14.13.149). Catalysed by ring-1,2-phenylacetyl-CoA epoxidase subunit PaaA: paaA (K1J60_03120), paaA (K1J60_40690); ring-1,2-phenylacetyl-CoA epoxidase subunit PaaB: paaB (K1J60_03125), paaB (K1J60_40695); ring-1,2-phenylacetyl-CoA epoxidase subunit PaaC: paaC (K1J60_03130), paaC (K1J60_40700); ring-1,2-phenylacetyl-CoA epoxidase subunit PaaD: paaJ (K1J60_03135), paaJ (K1J60_40705); ring-1,2-phenylacetyl-CoA epoxidase subunit PaaE: paaK (K1J60_03140), paaK (K1J60_40710).
3. 2-(1,2-Epoxy-1,2-dihydrophenyl)acetyl-CoA <=> 2-Oxepin-2(3H)-ylideneacetyl-CoA (R09837, EC 5.3.3.18). Catalysed by 2-(1,2-epoxy-1,2-dihydrophenyl)acetyl-CoA isomerase: K1J60_03115, K1J60_15110, K1J60_24815, K1J60_39050.
4. 2-Oxepin-2(3H)-ylideneacetyl-CoA => 3-Oxo-5,6-dehydrosuberyl-CoA semialdehyde. Reaction R09836. No gene is listed for this step.
5. 3-Oxo-5,6-dehydrosuberyl-CoA semialdehyde => 3-Oxo-5,6-dehydrosuberyl-CoA. Reaction R09820. No gene is listed for this step.
6. 3-Oxo-5,6-dehydrosuberyl-CoA => 5-Carboxy-2-pentenoyl-CoA. 3-Oxo-5,6-dehydrosuberyl-CoA + CoA <=> 5-Carboxy-2-pentenoyl-CoA + Acetyl-CoA (R09839, EC 2.3.1.223). Catalysed by 2-(1,2-epoxy-1,2-dihydrophenyl)acetyl-CoA isomerase: K1J60_03115, K1J60_15110, K1J60_24815, K1J60_39050.
7. 5-Carboxy-2-pentenoyl-CoA => (3S)-3-Hydroxyadipyl-CoA. 5-Carboxy-2-pentenoyl-CoA + H2O <=> (3S)-3-Hydroxyadipyl-CoA (R06942, EC 4.2.1.17). Catalysed by enoyl-CoA hydratase: K1J60_13585.
8. (3S)-3-Hydroxyadipyl-CoA => 3-Oxoadipyl-CoA. (3S)-3-Hydroxyadipyl-CoA + NAD+ <=> 3-Oxoadipyl-CoA + NADH + H+ (R06941, EC 1.1.1.157). Catalysed by 3-hydroxybutyryl-CoA dehydrogenase: K1J60_03110, K1J60_07735, K1J60_08975, K1J60_13980, K1J60_21705, K1J60_36410, K1J60_38825, K1J60_38885.
9. 3-Oxoadipyl-CoA => Succinyl-CoA. Reaction R00829. No gene is listed for this step.

Further reactions
* 3-(2,3-Dihydroxyphenyl)propanoate => 2-Hydroxy-6-oxonona-2,4-diene-1,9-dioate. 3-(2,3-Dihydroxyphenyl)propanoate + Oxygen <=> 2-Hydroxy-6-oxonona-2,4-diene-1,9-dioate (R04376, EC 1.13.11.16). Catalysed by 2,3-dihydroxyphenylpropionate 1,2-dioxygenase: K1J60_43945.
* 2-Hydroxy-6-oxonona-2,4-diene-1,9-dioate => Succinate + 2-Hydroxy-2,4-pentadienoate. 2-Hydroxy-2,4-pentadienoate + Succinate <=> 2-Hydroxy-6-oxonona-2,4-diene-1,9-dioate + H2O (R02603, EC 3.7.1.14). Catalysed by 2-hydroxy-6-oxonona-2,4-dienedioate hydrolase: K1J60_43920.
* 3-(3-Hydroxyphenyl)propanoic acid => 3-(2,3-Dihydroxyphenyl)propanoate. 3-(3-Hydroxyphenyl)propanoic acid + Oxygen + NADH + H+ <=> 3-(2,3-Dihydroxyphenyl)propanoate + H2O + NAD+ (R06786, EC 1.14.13.127). Catalysed by 3-(3-hydroxy-phenyl)propionate hydroxylase: K1J60_02245, K1J60_37710.
* Phenylpropanoate => cis-3-(Carboxy-ethyl)-3,5-cyclo-hexadiene-1,2-diol. Phenylpropanoate + Oxygen + NADH + H+ <=> cis-3-(Carboxy-ethyl)-3,5-cyclo-hexadiene-1,2-diol + NAD+ (R06782, EC 1.14.12.19). Catalysed by 3-phenylpropionate/trans-cinnamate dioxygenase ferredoxin reductase component: K1J60_02945, K1J60_30005, K1J60_33140, K1J60_43910; 3-phenylpropionate/trans-cinnamate dioxygenase subunit alpha: K1J60_43900; 3-phenylpropionate/trans-cinnamate dioxygenase ferredoxin component: K1J60_01555, K1J60_34325, K1J60_43905.
* cis-3-(Carboxy-ethyl)-3,5-cyclo-hexadiene-1,2-diol => 3-(2,3-Dihydroxyphenyl)propanoate. cis-3-(Carboxy-ethyl)-3,5-cyclo-hexadiene-1,2-diol + NAD+ <=> 3-(2,3-Dihydroxyphenyl)propanoate + NADH + H+ (R06784, EC 1.3.1.87). Catalysed by 2,3-dihydroxy-2,3-dihydrophenylpropionate dehydrogenase: K1J60_43925.
* Phenylpyruvate <=> L-Phenylalanine. L-Phenylalanine + 2-Oxoglutarate <=> Phenylpyruvate + L-Glutamate (R00694, EC 2.6.1.1, 2.6.1.9). Catalysed by aspartate aminotransferase: K1J60_17470, K1J60_19080; histidinol-phosphate aminotransferase: K1J60_03065, hisC (K1J60_22175), K1J60_33430, cobC (K1J60_34790).
* Phenylpyruvate => 2-Hydroxyphenylacetate. Phenylpyruvate + Oxygen <=> 2-Hydroxyphenylacetate + CO2 (R01372, EC 1.13.11.27). Catalysed by 4-hydroxyphenylpyruvate dioxygenase: hppD (K1J60_00630), hppD (K1J60_27275).
* 2-Phenylacetamide => Phenylacetic acid. 2-Phenylacetamide + H2O <=> Phenylacetic acid + Ammonia (R02540, EC 3.5.1.4). Catalysed by amidase: K1J60_03845, K1J60_39730, K1J60_41055.
* L-Phenylalanine => 2-Phenylacetamide. L-Phenylalanine + Oxygen <=> 2-Phenylacetamide + CO2 (R00698, EC 1.11.1.21). Catalysed by catalase-peroxidase: katG (K1J60_00655), katG (K1J60_02850).
* Phenethylamine <=> Phenylacetaldehyde. Phenethylamine + Oxygen + H2O <=> Phenylacetaldehyde + Ammonia + Hydrogen peroxide (R02613, EC 1.4.3.4). Catalysed by monoamine oxidase: K1J60_38680.
* Phenylethyl alcohol <=> Phenylacetaldehyde. Phenylethyl alcohol + NAD+ <=> Phenylacetaldehyde + NADH + H+ (R02611, EC 1.1.1.90). Catalysed by aryl-alcohol dehydrogenase: K1J60_02655, K1J60_03700, K1J60_03750, K1J60_04625.

Modules complete in this genome
* Trans-cinnamate degradation, trans-cinnamate => acetyl-CoA (M00545)
